L-isoleucine biosynthesis in Lysinibacillus halotolerans

Class: Amino-acid biosynthesis. Proteins placed by automatic annotation (unreviewed entries).

Sub-pathway: 2-oxobutanoate from L-threonine
Step 1 of 1: threonine ammonia-lyase (EC 4.3.1.19). Genes: ilvA (EC501_11470, A0A3M8H7Z0)
  L-threonine = 2-oxobutanoate + NH4(+) [RHEA:22108]

Sub-pathway: L-isoleucine from 2-oxobutanoate
Step 1 of 4: acetolactate synthase (EC 2.2.1.6). Genes: ilvN (EC501_02100, A0A3M8HGG3), ilvB (EC501_02095, A0A3M8HHB5)
  2 pyruvate + H(+) = (2S)-2-acetolactate + CO2 [RHEA:25249]
Step 2 of 4: ketol-acid reductoisomerase (NADP(+)) (EC 1.1.1.86); ketol-acid reductoisomerase [NAD(P)(+)] (EC 1.1.1.383). Genes: ilvC (EC501_02105, A0A3M8HG24)
  (2R)-2,3-dihydroxy-3-methylbutanoate + NADP(+) = (2S)-2-acetolactate + NADPH + H(+) [RHEA:22068]
  (2R,3R)-2,3-dihydroxy-3-methylpentanoate + NADP(+) = (S)-2-ethyl-2-hydroxy-3-oxobutanoate + NADPH + H(+) [RHEA:13493]
Step 3 of 4: dihydroxy-acid dehydratase (EC 4.2.1.9). Genes: ilvD (EC501_02090, A0A3M8HGA6)
  (2R,3R)-2,3-dihydroxy-3-methylpentanoate = (S)-3-methyl-2-oxopentanoate + H2O [RHEA:27694]
  (2R)-2,3-dihydroxy-3-methylbutanoate = 3-methyl-2-oxobutanoate + H2O [RHEA:24809]
Step 4 of 4: branched-chain-amino-acid transaminase (EC 2.6.1.42). Genes: EC501_12500 (A0A3M8H6H7)
  L-leucine + 2-oxoglutarate = 4-methyl-2-oxopentanoate + L-glutamate [RHEA:18321]
  L-valine + 2-oxoglutarate = 3-methyl-2-oxobutanoate + L-glutamate [RHEA:24813]
  L-isoleucine + 2-oxoglutarate = (S)-3-methyl-2-oxopentanoate + L-glutamate [RHEA:24801]
